One subsystem of 1234680.3 (emmamglass/ProbioticsAndWomensHealth), a genome-scale metabolic model of Streptococcus rubneri: 9 reactions and 10 genes.
The model file names no subsystems; reactions are grouped by the subsystem or pathway that their identifiers have in BiGG, VMH, KEGG or MetaCyc, so a group may be only a fragment of its pathway.
Gene identifiers with a prefix, such as spoa:EQM13_03920, appear to be sequence matches in KEGG and can belong to other species.

1. 5-fluorouridine:phosphate alpha-D-ribosyltransferase, EC 2.4.2.3
   Ribose 1-phosphate + 5-FU => 5-Fluorouridine + Phosphate  (cytosol)
   Genes: spoa:EQM13_03920

2. ATP:5-fluorouridine 5'-phosphotransferase, EC 2.7.1.48
   ATP + 5-Fluorouridine <=> 5-Fluorouridine monophosphate + ADP + H+  (cytosol)
   Genes: sig:N596_01460

3. 5'-deoxy-5-fluorocytidine aminohydrolase, EC 3.5.4.5
   5'-Deoxy-5-fluorocytidine + H2O + H+ <=> Doxifluridine + NH3  (cytosol)
   Genes: sagp:V193_04415 or sip:N597_05720

4. ATP:5-fluorodeoxyuridine 5'-phosphotransferase, EC 2.7.1.21
   Floxuridine + ATP <=> 5-Fluorodeoxyuridine monophosphate + ADP + H+  (cytosol)
   Genes: stra:ATM98_02555

5. 6-Methylthiopurine 5'-Monophosphate Ribonucleotide:Diphosphate Phospho-D-Ribosyltransferase, EC 2.4.2.8
   6-Methylmercaptopurine + PRPP <=> 6-Methylthioinosine-5'-monophosphate + PPi + H+  (cytosol)
   Genes: sig:N596_07285

6. 6-Thioinosine 5'-Monophosphate:Diphosphate Phospho-D-Ribosyltransferase, EC 2.4.2.8
   Mercaptopurine + PRPP <=> 6-Thioinosine 5'-monophosphate + PPi + H+  (cytosol)
   Genes: sig:N596_07285

7. 6-thioinosine 5'-monophosphate:NAD+ oxidoreductase, EC 1.1.1.205
   6-Thioinosine 5'-monophosphate + H2O + NAD <=> 6-Thioxanthine 5'-monophosphate + NADH + H+  (cytosol)
   Genes: nsa:Nitsa_1549 or stra:ATM98_06870 or bfr:BF4075

8. 6-Thioxanthine 5'-Monophosphate:L-Glutamine Amido-Ligase (Amp-Forming), EC 6.3.5.2
   6-Thioxanthine 5'-monophosphate + H2O + ATP + L-Glutamine <=> 6-Thioguanosine monophosphate + PPi + AMP + L-Glutamate + 3 H+  (cytosol)
   Genes: ski:D7D50_07920

9. 6-Thioguanosine Monophosphate:Diphosphate Phospho-D-Ribosyltransferase, EC 2.4.2.8
   Thioguanine + PRPP <=> PPi + H+ + 6-Thioguanosine monophosphate  (cytosol)
   Genes: sig:N596_07285

Genes: spoa:EQM13_03920, ski:D7D50_07920, nsa:Nitsa_1549, stra:ATM98_06870, bfr:BF4075, sagp:V193_04415, sip:N597_05720, stra:ATM98_02555, sig:N596_01460, sig:N596_07285

Subsystem: Drug metabolism - other enzymes